Organism: Natronococcus occultus SP4. Proteins placed by automatic annotation (unreviewed entries).

Sub-pathway: NAD(+) from deamido-NAD(+) (ammonia route)
Step 1 of 1: NAD(+) synthase (EC 6.3.1.5). Genes: nadE (Natoc_0324, L0JT47), Natoc_0544 (L0JUI0), nadE (Natoc_2404, L0K1D7)
  deamido-NAD(+) + NH4(+) + ATP = AMP + diphosphate + NAD(+) + H(+) [RHEA:21188]

Sub-pathway: NAD(+) from nicotinamide D-ribonucleotide
Step 1 of 1: nicotinamide-nucleotide adenylyltransferase (EC 2.7.7.1). Genes: Natoc_0645 (L0JW22)
  beta-nicotinamide D-ribonucleotide + ATP + H(+) = diphosphate + NAD(+) [RHEA:21360]

Sub-pathway: quinolinate from iminoaspartate
Step 1 of 1: quinolinate synthase (EC 2.5.1.72). Genes: nadA (Natoc_0366, L0JU01)
  iminosuccinate + dihydroxyacetone phosphate = quinolinate + phosphate + 2 H2O + H(+) [RHEA:25888]

Sub-pathway: nicotinate D-ribonucleotide from quinolinate
Step 1 of 1: nicotinate-nucleotide diphosphorylase (carboxylating) (EC 2.4.2.19). Genes: Natoc_0364 (L0JVT7)
  nicotinate beta-D-ribonucleotide + CO2 + diphosphate = quinolinate + 5-phospho-alpha-D-ribose 1-diphosphate + 2 H(+) [RHEA:12733]

Not placed at a step:
Other members. Genes: Natoc_0365 (L0JVB3), Natoc_0246 (L0JW78)

Pathway: NAD(+) biosynthesis (cofactor biosynthesis) in Natronococcus occultus SP4.
